RNA processing > pre-mRNA splicing > U12-type-intron-specific minor spliceosome > U11 small nuclear ribonucleoprotein particle (snRNP) > protein factor (U11-48K)
Beta vulgaris, MapMan bin assignment (PLAZA 5.0)

Identifier: 16.2.4.1.2
Parent bin: RNA processing > pre-mRNA splicing > U12-type-intron-specific minor spliceosome > U11 small nuclear ribonucleoprotein particle (snRNP)

Genes assigned to this bin (1):
- EL10Ac4g09796
